Pyrimidine biosynthesis in Limihaloglobus sulfuriphilus SM-Chi-D1

Genome GCF_001999965.1 (Planctomycetota); 9 of 10 orthologous groups present.

- PyrB, Asparta (COG0540; Hte carbamoyltransferase, catalytic subunit): SMSP2_RS11120 (WP_146684075.1, 319 aa)
- AllB, Dihydroorotase (COG0044; EC 3.5.2.3): SMSP2_RS09835 (WP_146683784.1, 431 aa)
- PyrD, Dihydroorotate dehydrogenase (COG0167; EC 1.3.5.2): SMSP2_RS11685 (WP_146684227.1, 307 aa)
- PyrE, Orotate phosphoribosyltransferase (COG0461; EC 2.4.2.10): SMSP2_RS02620 (WP_146682472.1, 174 aa)
- PyrF, Orotidine-5'-phosphate decarboxylase (COG0284; EC 4.1.1.23): SMSP2_RS02715 (WP_146682490.1, 313 aa)
- Adk, Adenylate kinase (COG0563; EC 2.7.4.3): SMSP2_RS11900 (WP_146684268.1, 215 aa)
- PyrH, Uridylate kinase (COG0528; EC 2.7.4.22): SMSP2_RS10590 (WP_222566330.1, 238 aa)
- Ndk, Nucleoside diphosphate kinase (COG0105; EC 2.7.4.6): SMSP2_RS13980 (WP_146684643.1, 157 aa)
- PyrG, CTP synthase (UTP-ammonia lyase) (COG0504; EC 6.3.4.2): SMSP2_RS07180 (WP_146683305.1, 592 aa)
Not found in this genome: PyrC (COG0418)
